UDP-N-acetyl-alpha-D-glucosamine biosynthesis in Idiomarina aquatica

Class: Nucleotide-sugar biosynthesis. Proteins placed by automatic annotation (unreviewed entries).

Sub-pathway: UDP-N-acetyl-alpha-D-glucosamine from N-acetyl-alpha-D-glucosamine 1-phosphate
Step 1 of 1: UDP-N-acetylglucosamine diphosphorylase (EC 2.7.7.23); glucosamine-1-phosphate N-acetyltransferase (EC 2.3.1.157). Genes: glmU (DEU29_12334, A0A4R6P1T3)
  N-acetyl-alpha-D-glucosamine 1-phosphate + UTP + H(+) = UDP-N-acetyl-alpha-D-glucosamine + diphosphate [RHEA:13509]
  alpha-D-glucosamine 1-phosphate + acetyl-CoA = N-acetyl-alpha-D-glucosamine 1-phosphate + CoA + H(+) [RHEA:13725]
